XMP biosynthesis via de novo pathway in Pusillimonas noertemannii

Class: Purine metabolism. Proteins placed by automatic annotation (unreviewed entries).

Sub-pathway: XMP from IMP
Step 1 of 1: IMP dehydrogenase (EC 1.1.1.205). Genes: guaB (C7440_2935, A0A2U1CK80)
  IMP + NAD(+) + H2O = XMP + NADH + H(+) [RHEA:11708]
